Organism: Ahrensia marina. Proteins placed by automatic annotation (unreviewed entries).

Sub-pathway: glutathione from L-cysteine and L-glutamate
Step 2 of 2: glutathione synthase (EC 6.3.2.3). Genes: gshB (SU32_04670, A0A0N0VLV4)
  gamma-L-glutamyl-L-cysteine + glycine + ATP = glutathione + ADP + phosphate + H(+) [RHEA:13557]

Pathway: glutathione biosynthesis (sulfur metabolism) in Ahrensia marina.
